MapMan bin: Cytoskeleton organisation > actin and tubulin folding > CCT chaperonin folding complex > subunit alpha (CCT1)
Species: Lactuca sativa
Database: MapMan bin assignment (PLAZA 5.0)
Identifier: 20.3.1.1
Parent bin: Cytoskeleton organisation > actin and tubulin folding > CCT chaperonin folding complex

Genes assigned to this bin (2):
- Lsat_1_v5_gn_4_22680
- Lsat_1_v5_gn_8_34780
